Organism: Mus musculus (translated from human by orthology)
Evidence: text mining, prediction, high-throughput screens or automatic expansion of pathway diagrams; not curated as such by hand

Text-mined or predicted regulation:
1. Transcription factors without a cited paper, each regulates transcription of [this gene product]: Adnp, Cebpd, Hnf4g, Klf13, Nr2f6, Zzz3 [ReMap, DoRothEA confidence D]; Cebpa, Foxa1 [ARACNe-GTEx, PAZAR, DoRothEA confidence D]; Ctcf, Egr1, Esr1, Gata3, Spi1, Stat1, Tfap2c, Znf263 [PAZAR, DoRothEA confidence D]; Hnf4a [JASPAR, PAZAR, ReMap, DoRothEA confidence B]; Thap1 [JASPAR, ReMap, DoRothEA confidence C]

Target: Coro2a
Identifier: Q8C0P5
Protein name: Coronin-2A